AGORA2 Clostridium sartagoforme AAU1: Fatty acid oxidation
Organism: Clostridium sartagoforme AAU1
8 reactions and 6 genes.

- Acetyl-CoA + Butanoyl-CoA <=> 3-Oxohexanoyl-CoA + CoA in the cytosol. acetyl-CoA C-acyltransferase (butanoyl-CoA) (r) (EC 2.3.1.16), encoded by g.31085.CDS.630 or (g.31085.CDS.2571 or g.31085.CDS.630).
- Acetyl-CoA + Hexanoyl-CoA (n-C6:0CoA) <=> 3-Oxooctanoyl-CoA + CoA in the cytosol. acetyl-CoA C-acyltransferase (hexanoyl-CoA) (r) (EC 2.3.1.16), encoded by g.31085.CDS.630.
- Acetyl-CoA + Octanoyl-CoA (n-C8:0CoA) <=> 3-Oxodecanoyl-CoA + CoA in the cytosol. acetyl-CoA C-acyltransferase (octanoyl-CoA) (r) (EC 2.3.1.16), encoded by g.31085.CDS.630.
- Acetyl-CoA + Decanoyl-CoA (n-C10:0CoA) <=> 3-Oxododecanoyl-CoA + CoA in the cytosol. acetyl-CoA C-acyltransferase (decanoyl-CoA) (r) (EC 2.3.1.16), encoded by g.31085.CDS.630.
- Acetyl-CoA + Dodecanoyl-CoA (n-C12:0CoA) <=> 3-Oxotetradecanoyl-CoA + CoA in the cytosol. acetyl-CoA C-acyltransferase (dodecanoyl-CoA) (r) (EC 2.3.1.16), encoded by g.31085.CDS.630.
- Acetyl-CoA + Tetradecanoyl-CoA (n-C14:0CoA) <=> 3-oxopalmitoyl-CoA(4-) + CoA in the cytosol. acetyl-CoA C-acyltransferase (tetradecanoyl-CoA) (r) (EC 2.3.1.16), encoded by g.31085.CDS.630.
- acyl carrier protein + Acetyl-CoA <=> Acetyl-ACP + CoA in the cytosol. Acetyl Coenzyme A Acp Transacylase (EC 2.3.1.38), encoded by g.31085.CDS.1276 and (g.31085.CDS.332 or g.31085.CDS.1856).
- acyl carrier protein + Malonyl-CoA <=> CoA + Malonyl-[acyl-carrier protein] in the cytosol. Malonyl Coenzyme A-Acp Transacylase (EC 2.3.1.85), encoded by g.31085.CDS.1015.